A KEGG organism pathway
Organism: Methylobacterium organophilum (Prokaryotes > Bacteria > Alphaproteobacteria > Methylobacterium)
Genes are placed on KEGG's reference pathway by orthology. The organism may not use every step.

Reaction sequence 1
1. D-Fructose 6-phosphate <=> D-Mannose 6-phosphate. D-Mannose 6-phosphate <=> D-Fructose 6-phosphate (R00772, EC 5.3.1.8). Catalysed by mannose-1-phosphate guanylyltransferase / mannose-6-phosphate isomerase: MMB17_12955.
2. D-Mannose 6-phosphate <=> D-Mannose 1-phosphate (R01818, EC 5.4.2.8). Catalysed by phosphomannomutase / phosphoglucomutase: MMB17_06840.
3. D-Mannose 1-phosphate => GDP-mannose. GTP + D-Mannose 1-phosphate <=> Diphosphate + GDP-mannose (R00885, EC 2.7.7.13). Catalysed by mannose-1-phosphate guanylyltransferase / mannose-6-phosphate isomerase: MMB17_12955.

Further reactions
- D-Fructose 1,6-bisphosphate => D-Fructose 6-phosphate. D-Fructose 1,6-bisphosphate + H2O <=> D-Fructose 6-phosphate + Orthophosphate (R00762, EC 3.1.3.11). Catalysed by fructose-1,6-bisphosphatase I: MMB17_00175; fructose-1,6-bisphosphatase II / sedoheptulose-1,7-bisphosphatase: glpX (MMB17_17760).
- D-Fructose 1,6-bisphosphate <=> D-Glyceraldehyde 3-phosphate. D-Fructose 1,6-bisphosphate <=> Glycerone phosphate + D-Glyceraldehyde 3-phosphate (R01068, EC 4.1.2.13). Catalysed by fructose-bisphosphate aldolase, class II: fba (MMB17_23700).
- D-Glyceraldehyde 3-phosphate <=> Glycerone phosphate (R01015, EC 5.3.1.1). Catalysed by triosephosphate isomerase (TIM): tpiA (MMB17_15765).
- D-Fructose 1-phosphate <=> Glycerone phosphate + D-Glyceraldehyde (R02568, EC 4.1.2.13). Catalysed by fructose-bisphosphate aldolase, class II: fba.
- D-Fructose 1-phosphate => D-Fructose 1,6-bisphosphate. ATP + D-Fructose 1-phosphate <=> ADP + D-Fructose 1,6-bisphosphate (R13203, EC 2.7.1.56). Catalysed by 1-phosphofructokinase: pfkB (MMB17_06530).
- D-Fructose => D-Fructose 1-phosphate. Protein N(pi)-phospho-L-histidine + D-Fructose <=> Protein histidine + D-Fructose 1-phosphate (R03232, EC 2.7.1.202). Catalysed by fructose PTS system EIIBC or EIIC component: MMB17_06535.
- D-Mannose => D-Mannose 6-phosphate. Protein N(pi)-phospho-L-histidine + D-Mannose <=> Protein histidine + D-Mannose 6-phosphate (R02630, EC 2.7.1.191). Catalysed by mannose PTS system EIIA component: MMB17_02465.
- 2,4-Diketo-3-deoxy-L-fuconate => (S)-Lactate. 2,4-Diketo-3-deoxy-L-fuconate + H2O <=> (S)-Lactate + Pyruvate (R10691, EC 3.7.1.26). Catalysed by 2,4-didehydro-3-deoxy-L-rhamnonate hydrolase: MMB17_17995.
- L-Fuculose 1-phosphate => (S)-Lactaldehyde + Glycerone phosphate. L-Fuculose 1-phosphate <=> Glycerone phosphate + (S)-Lactaldehyde (R02262, EC 4.1.2.17). Catalysed by L-fuculose-phosphate aldolase: MMB17_23165.

This pathway is Fructose and mannose metabolism - Methylobacterium organophilum.
KEGG pathway mog00051
Class: Metabolism > Carbohydrate metabolism

Modules complete in this genome
- GDP-Man biosynthesis, Fru-6P => GDP-Man (M01000)
